EMBL GEMs Arcobacter anaerophilus IR 1: Alanine and Aspartate Metabolism
Organism: Arcobacter anaerophilus IR 1
8 reactions and 8 genes.
The model file names no subsystems; reactions are grouped by the subsystem or pathway that their identifiers have in BiGG, VMH, KEGG or MetaCyc, so a group may be only a fragment of its pathway.

1. Alanine racemase, EC 5.1.1.1
   L-Alanine <=> D-Alanine  (cytosol)
   Genes: WP_044415576.1

2. D-Amino acid dehydrogenase, EC 1.4.99.1
   D-Alanine + FAD + H2O => FADH2 + Ammonium + Pyruvate  (cytosol)
   Genes: WP_044414723.1 or WP_044415645.1

3. L-alanine transaminase, EC 2.6.1.2
   2-Oxoglutarate + L-Alanine <=> L-Glutamate + Pyruvate  (cytosol)
   Genes: WP_044415370.1

4. L-asparaginase, EC 3.5.1.38
   L-Asparagine + H2O => L-Aspartate + Ammonium  (periplasm)
   Genes: WP_044416449.1

5. L-asparaginase, EC 3.5.1.38
   L-Asparagine + H2O => L-Aspartate + Ammonium  (cytosol)
   Genes: WP_044415434.1 or WP_044416449.1

6. Asparagine synthetase, EC 6.3.1.1
   L-Aspartate + ATP + Ammonium => AMP + L-Asparagine + H+ + Diphosphate  (cytosol)
   Genes: WP_044416449.1

7. L-aspartate oxidase, EC 1.4.3.2
   L-Aspartate + H2O + O2 => Hydrogen peroxide + Ammonium + Oxaloacetate  (cytosol)
   Genes: WP_044418305.1

8. L-aspartase, EC 4.3.1.1
   L-Aspartate => Fumarate + Ammonium  (cytosol)
   Genes: WP_044416448.1